L-phenylalanine degradation in Rhodanobacter thiooxydans

Class: Amino-acid degradation. Proteins placed by automatic annotation (unreviewed entries).

Sub-pathway: acetoacetate and fumarate from L-phenylalanine
Step 4 of 6: homogentisate 1,2-dioxygenase (EC 1.13.11.5). Genes: hmgA (RHOFW104T7_14080, A0A154QHX5)
  homogentisate + O2 = 4-maleylacetoacetate + H(+) [RHEA:15449]
